Cytoskeleton organisation > actin and tubulin folding > CCT chaperonin folding complex > subunit alpha (CCT1)
Cardamine hirsuta, MapMan bin assignment (PLAZA 5.0)

Identifier: 20.3.1.1
Parent bin: Cytoskeleton organisation > actin and tubulin folding > CCT chaperonin folding complex

Genes assigned to this bin (1):
- CARHR095580
